Selenocompound metabolism in Burkholderia glumae (strain BGR1)
Subsystem of Path2Models BMID000000141058, a genome-scale metabolic model of Burkholderia glumae (strain BGR1). It holds 10 reactions and 21 genes.
The model assigns no subsystems; reactions are grouped by the KEGG pathway of their KEGG reaction, so a group may be only a fragment of its pathway. Arrows are two-way because the pipeline did not curate directions.

1. Hydrogen selenide:NADP+ oxidoreductase, EC 1.8.1.2, 1.8.1.9
   2 H(+) + 3 H2O + 3 NADP(+) + hydrogen selenide <=> 5 H(+) + selenous acid + 3 NADPH  (intracellular)
   Genes: bglu_1g08120

2. R09367
   H(+) + selenous acid + 4 glutathione <=> glutathione disulfide(2-) + 3 H2O + selenodiglutathione(2-)  (intracellular)

3. ATP:selenide, water phosphotransferase, EC 2.7.9.3
   H2O + ATP + hydrogen selenide <=> H(+) + selenophosphate + AMP + phosphate  (intracellular)
   Genes: bglu_2g03470 or MetaCyc_GJI5_3844_MONOMER

4. selenophosphate:L-seryl-tRNASec selenium transferase, EC 2.9.1.1
   H(+) + phosphate + L-selenocysteinyl-tRNA(Sec) <=> selenophosphate + L-seryl-tRNA(Sec)  (intracellular)
   Genes: bglu_2g08680 or MetaCyc_GJI5_4367_MONOMER

5. Selenomethionine methanethiol-lyase (deaminating), EC 4.4.1.1, 4.4.1.11
   NH4(+) + 2-oxobutanoate + methylselenol <=> L-selenomethionine + H2O  (intracellular)
   Genes: bglu_2g19560

6. Selenomethionine:tRNAMet ligase (AMP-forming), EC 6.1.1.10
   diphosphate(3-) + AMP + Sem-tRNA(Met) <=> L-selenomethionine + ATP + tRNA(Met)  (intracellular)
   Genes: bglu_1g28030

7. 5-methyltetrahydropteroyltri-L-glutamate:L-selenohomocysteine Se-methyltransferase, EC 2.1.1.13, 2.1.1.14
   5 H(+) + L-selenomethionine + tetrahydropteroyltri-L-glutamate(4-) <=> 5 H(+) + selenohomocysteine + 5-methyltetrahydropteroyltri-L-glutamate(4-)  (intracellular)
   Genes: bglu_1g08430 or bglu_1g32280 or bglu_1g32290 or bglu_2g04930 or MetaCyc_GJI5_3992_MONOMER or MetaCyc_GJI5_866_MONOMER

8. Selenocystathionine L-homocysteine-lyase (deaminating), EC 4.4.1.8
   2 H(+) + NH4(+) + pyruvate + selenohomocysteine <=> 2 H(+) + L-selenocystathionine + H2O  (intracellular)
   Genes: bglu_1g15950 or bglu_2g19740 or MetaCyc_GJI5_5477_MONOMER or MetaCyc_GJI5_1630_MONOMER

9. ATP:selenate adenylyltransferase, EC 2.7.7.4
   2 H(+) + selenic acid + ATP <=> 2 H(+) + diphosphate(3-) + adenosine 5'-phosphoselenate  (intracellular)
   Genes: bglu_1g28350 or bglu_1g28360 or MetaCyc_GJI5_2883_MONOMER or MetaCyc_GJI5_2884_MONOMER

10. methaneselenol:NADP+ oxidoreductase, EC 1.8.1.9
   2 H2O + 2 NADP(+) + methylselenol <=> 2 H(+) + Methylselenic acid + 2 NADPH  (intracellular)
   Genes: bglu_1g08120